Paraburkholderia_fungorum_MAG_01__testmultiplegenomes_RAST_fbamodel_SEED_model (TheMEMOLab/SalmonMicrobialGenomeAtlas_SMGA): Alanine, aspartate and glutamate metabolism
Organism: Paraburkholderia fungorum
12 reactions and 16 genes.
The model file names no subsystems; reactions are grouped by the subsystem or pathway that their identifiers have in BiGG, VMH, KEGG or MetaCyc, so a group may be only a fragment of its pathway.

reaction | equation | compartment | EC | gene rule | PMID
rxn00509_c0: Succinate-semialdehyde:NADP+ oxidoreductase | H2O + NADP + 4-Oxobutanoate -> NADPH + Succinate + 2 H+ | cytosol_0 | 1.2.1.16, 1.2.1.79 | Paraburkholderia_fungorum_MAG_01__testmultiplegenomes.RAST.CDS.883 | -
rxn00262_c0: L-Aspartic acid:oxygen oxidoreductase (deaminating) | H2O + O2 + L-Aspartate -> NH3 + H2O2 + Oxaloacetate | cytosol_0 | 1.4.3.16, 1.4.3.2 | Paraburkholderia_fungorum_MAG_01__testmultiplegenomes.RAST.CDS.661 | -
rxn00260_c0: L-Aspartate:2-oxoglutarate aminotransferase | 2-Oxoglutarate + L-Aspartate <-> L-Glutamate + Oxaloacetate | cytosol_0 | 2.6.1.1 | Paraburkholderia_fungorum_MAG_01__testmultiplegenomes.RAST.CDS.1204 or Paraburkholderia_fungorum_MAG_01__testmultiplegenomes.RAST.CDS.1784 or Paraburkholderia_fungorum_MAG_01__testmultiplegenomes.RAST.CDS.1555 | -
rxn00555_c0: L glutamine D fructose 6 phosphate isomerase deaminating | L-Glutamine + D-fructose-6-phosphate <-> L-Glutamate + D-Glucosamine phosphate | cytosol_0 | 2.6.1.16 | Paraburkholderia_fungorum_MAG_01__testmultiplegenomes.RAST.CDS.1487 | -
rxn00182_c0: L-Glutamate:NAD+ oxidoreductase (deaminating) | H2O + NAD + L-Glutamate <-> NADH + NH3 + 2-Oxoglutarate + H+ | cytosol_0 | 1.4.1.2, 1.4.1.3, 1.4.1.4 | Paraburkholderia_fungorum_MAG_01__testmultiplegenomes.RAST.CDS.2077 | -
rxn00184_c0: L-Glutamate:NADP+ oxidoreductase (deaminating) | H2O + NADP + L-Glutamate <-> NADPH + NH3 + 2-Oxoglutarate + H+ | cytosol_0 | 1.4.1.3, 1.4.1.4 | Paraburkholderia_fungorum_MAG_01__testmultiplegenomes.RAST.CDS.1667 or Paraburkholderia_fungorum_MAG_01__testmultiplegenomes.RAST.CDS.1668 or Paraburkholderia_fungorum_MAG_01__testmultiplegenomes.RAST.CDS.2077 | -
rxn00085_c0: L-Glutamate:NADP+ oxidoreductase (transaminating) | NADP + 2 L-Glutamate <-> NADPH + 2-Oxoglutarate + L-Glutamine + H+ | cytosol_0 | 1.4.1.13 | Paraburkholderia_fungorum_MAG_01__testmultiplegenomes.RAST.CDS.1667 and Paraburkholderia_fungorum_MAG_01__testmultiplegenomes.RAST.CDS.1668 | -
rxn00189_c0: L-Glutamine amidohydrolase | H2O + L-Glutamine -> NH3 + L-Glutamate | cytosol_0 | 3.5.1.2, 3.5.1.38, 6.3.5.4 | Paraburkholderia_fungorum_MAG_01__testmultiplegenomes.RAST.CDS.442 or Paraburkholderia_fungorum_MAG_01__testmultiplegenomes.RAST.CDS.786 or Paraburkholderia_fungorum_MAG_01__testmultiplegenomes.RAST.CDS.443 | -
rxn00187_c0: L-Glutamate:ammonia ligase (ADP-forming) | ATP + NH3 + L-Glutamate -> ADP + Phosphate + L-Glutamine + H+ | cytosol_0 | 6.3.1.2 | Paraburkholderia_fungorum_MAG_01__testmultiplegenomes.RAST.CDS.1227 | -
rxn00504_c0: S 1 pyrroline 5 carboxylate NADP plus oxidoreductase | 2 H2O + NADP + 1-Pyrroline-5-carboxylate <-> NADPH + L-Glutamate + H+ | cytosol_0 | 1.5.1.12 | Paraburkholderia_fungorum_MAG_01__testmultiplegenomes.RAST.CDS.1346 | -
rxn01434_c0: L-Citrulline:L-aspartate ligase (AMP-forming) | ATP + L-Aspartate + Citrulline -> PPi + AMP + 2 H+ + L-Argininosuccinate | cytosol_0 | 6.3.4.5 | Paraburkholderia_fungorum_MAG_01__testmultiplegenomes.RAST.CDS.598 | -
rxn00802_c0: 2 Nomega L argininosuccinate arginine lyase fumarate forming | L-Argininosuccinate <-> L-Arginine + Fumarate | cytosol_0 | 4.3.2.1 | Paraburkholderia_fungorum_MAG_01__testmultiplegenomes.RAST.CDS.771 | -

Genes: Paraburkholderia_fungorum_MAG_01__testmultiplegenomes.RAST.CDS.883, Paraburkholderia_fungorum_MAG_01__testmultiplegenomes.RAST.CDS.661, Paraburkholderia_fungorum_MAG_01__testmultiplegenomes.RAST.CDS.771, Paraburkholderia_fungorum_MAG_01__testmultiplegenomes.RAST.CDS.1487, Paraburkholderia_fungorum_MAG_01__testmultiplegenomes.RAST.CDS.2077, Paraburkholderia_fungorum_MAG_01__testmultiplegenomes.RAST.CDS.1227, Paraburkholderia_fungorum_MAG_01__testmultiplegenomes.RAST.CDS.442, Paraburkholderia_fungorum_MAG_01__testmultiplegenomes.RAST.CDS.786, Paraburkholderia_fungorum_MAG_01__testmultiplegenomes.RAST.CDS.443, Paraburkholderia_fungorum_MAG_01__testmultiplegenomes.RAST.CDS.1667, Paraburkholderia_fungorum_MAG_01__testmultiplegenomes.RAST.CDS.1668, Paraburkholderia_fungorum_MAG_01__testmultiplegenomes.RAST.CDS.1204, Paraburkholderia_fungorum_MAG_01__testmultiplegenomes.RAST.CDS.1784, Paraburkholderia_fungorum_MAG_01__testmultiplegenomes.RAST.CDS.1555, Paraburkholderia_fungorum_MAG_01__testmultiplegenomes.RAST.CDS.598, Paraburkholderia_fungorum_MAG_01__testmultiplegenomes.RAST.CDS.1346